Amino sugar and nucleotide sugar metabolism - Populus euphratica (Euphrates poplar)
KEGG pathway peu00520
Organism: Populus euphratica (Euphrates poplar) (Eukaryotes > Plants > Eudicots > Willow family)
The steps and any description are KEGG's general ones. This genome's genes are matched to them by orthology.
Class: Metabolism > Carbohydrate metabolism

UDP-GlcNAc biosynthesis, eukaryotes, Fru-6P => UDP-GlcNAc (module M00892, complete in this genome):
1. D-Fructose 6-phosphate => D-Glucosamine 6-phosphate. L-Glutamine + D-Fructose 6-phosphate <=> L-Glutamate + D-Glucosamine 6-phosphate (R00768, EC 2.6.1.16). Catalysed by glutamine---fructose-6-phosphate transaminase (isomerizing): GFAT (105115995).
2. D-Glucosamine 6-phosphate => N-Acetyl-D-glucosamine 6-phosphate. Acetyl-CoA + D-Glucosamine 6-phosphate <=> CoA + N-Acetyl-D-glucosamine 6-phosphate (R02058, EC 2.3.1.4). Catalysed by glucosamine-phosphate N-acetyltransferase: GNA1 (105142407).
3. N-Acetyl-D-glucosamine 6-phosphate <=> N-Acetyl-alpha-D-glucosamine 1-phosphate (R08193, EC 5.4.2.3). Catalysed by phosphoacetylglucosamine mutase: DRT101 (105121614).
4. N-Acetyl-alpha-D-glucosamine 1-phosphate => UDP-N-acetyl-alpha-D-glucosamine. UTP + N-Acetyl-alpha-D-glucosamine 1-phosphate <=> Diphosphate + UDP-N-acetyl-alpha-D-glucosamine (R00416, EC 2.7.7.23). Catalysed by UDP-N-acetylglucosamine/UDP-N-acetylgalactosamine diphosphorylase: 105133265, 105130851.

UDP-Glc biosynthesis, Glc => UDP-Glc (module M00549, complete in this genome):
1. alpha-D-Glucose => alpha-D-Glucose 6-phosphate. ATP + alpha-D-Glucose <=> ADP + alpha-D-Glucose 6-phosphate (R01786, EC 2.7.1.1). Catalysed by hexokinase: 105140348, HKL1 (105131016), HXK3 (105140106), 105108362, 105118217, HKL3 (105123790), 105113590.
2. alpha-D-Glucose 6-phosphate <=> D-Glucose 1-phosphate. D-Glucose 1-phosphate <=> alpha-D-Glucose 6-phosphate (R00959, EC 5.4.2.2). Catalysed by phosphoglucomutase: 105129594, 105125194, 105135434, 105137563.
3. D-Glucose 1-phosphate <=> UDP-glucose. UTP + D-Glucose 1-phosphate <=> Diphosphate + UDP-glucose (R00289, EC 2.7.7.64, 2.7.7.9). Catalysed by UTP--glucose-1-phosphate uridylyltransferase: 105135290, 105115738; UDP-sugar pyrophosphorylase: USP (105127743).

UDP-Xyl/L-Ara biosynthesis, UDP-Glc => UDP-Xyl => UDP-L-Ala (module M00997, complete in this genome):
1. UDP-glucose => UDP-glucuronate. UDP-glucose + H2O + 2 NAD+ <=> UDP-glucuronate + 2 NADH + 2 H+ (R00286, EC 1.1.1.22). Catalysed by UDPglucose 6-dehydrogenase: 105133519, 105116487, 105121402, 105113943.
2. UDP-glucuronate => UDP-D-xylose. UDP-glucuronate <=> UDP-D-xylose + CO2 (R01384, EC 4.1.1.35). Catalysed by UDP-glucuronate decarboxylase: 105115860, 105127520, 105107894, 105113027, 105127148, 105122049, 105131991; UDP-apiose/xylose synthase: 105111960, 105118355, 105139493.
3. UDP-D-xylose <=> UDP-L-arabinose. UDP-L-arabinose <=> UDP-D-xylose (R01473, EC 5.1.3.5). Catalysed by UDP-arabinose 4-epimerase: 105111617, 105136778, 105110950, 105119211.

GDP-Man biosynthesis, Man => GDP-Man (module M01015, complete in this genome):
1. D-Mannose => D-Mannose 6-phosphate. ATP + D-Mannose <=> ADP + D-Mannose 6-phosphate (R01326, EC 2.7.1.1). Catalysed by hexokinase: 105140348, HKL1, HXK3, 105108362, 105118217, HKL3, 105113590.
2. D-Mannose 6-phosphate <=> D-Mannose 1-phosphate (R01818, EC 5.4.2.8). Catalysed by phosphomannomutase: 105118960, 105133486, 105133502.
3. D-Mannose 1-phosphate <=> GDP-mannose. GTP + D-Mannose 1-phosphate <=> Diphosphate + GDP-mannose (R00885, EC 2.7.7.13). Catalysed by mannose-1-phosphate guanylyltransferase: 105128601, 105122039, 105138304, 105112399, 105120345, 105131663, 105133679, 105132959.

UDP-L-Ara biosynthesis, L-Ala => UDP-L-Ala (module M00998, complete in this genome):
1. L-Arabinose => beta-L-Arabinose 1-phosphate. ATP + L-Arabinose <=> ADP + beta-L-Arabinose 1-phosphate (R01754, EC 2.7.1.46). Catalysed by L-arabinokinase: 105120910, 105109821.
2. beta-L-Arabinose 1-phosphate <=> UDP-L-arabinose. UTP + beta-L-Arabinose 1-phosphate <=> Diphosphate + UDP-L-arabinose (R03077, EC 2.7.7.64). Catalysed by UDP-sugar pyrophosphorylase: USP.

UDP-GlcA biosynthesis, myo-inositol => GlcA => UDP-GlcA (module M00994, complete in this genome):
1. myo-Inositol => D-Glucuronate. myo-Inositol + Oxygen <=> D-Glucuronate + H2O (R01184, EC 1.13.99.1). Catalysed by inositol oxygenase: 105114144, 105123266, MIOX1 (105126235).
2. D-Glucuronate => D-Glucuronate 1-phosphate. ATP + D-Glucuronate <=> ADP + D-Glucuronate 1-phosphate (R01476, EC 2.7.1.43). Catalysed by glucuronokinase: 105109945.
3. D-Glucuronate 1-phosphate <=> UDP-glucuronate. UTP + D-Glucuronate 1-phosphate <=> Diphosphate + UDP-glucuronate (R01381, EC 2.7.7.64). Catalysed by UDP-sugar pyrophosphorylase: USP.

GDP-L-Fuc biosynthesis, L-Fuc => GDP-L-Fuc (module M01001, complete in this genome):
1. L-Fucose => L-Fucose 1-phosphate. ATP + L-Fucose <=> ADP + L-Fucose 1-phosphate (R03161, EC 2.7.1.52). Catalysed by fucokinase / fucose-1-phosphate guanylyltransferase: FKGP (105135437).
2. L-Fucose 1-phosphate <=> GDP-L-fucose. GTP + L-Fucose 1-phosphate <=> Diphosphate + GDP-L-fucose (R01951, EC 2.7.7.30). Catalysed by fucokinase / fucose-1-phosphate guanylyltransferase: FKGP.

Further reactions:
- N-Acetyl-alpha-D-galactosamine 1-phosphate <=> UDP-N-acetyl-D-galactosamine. UTP + N-Acetyl-alpha-D-galactosamine 1-phosphate <=> Diphosphate + UDP-N-acetyl-D-galactosamine (R10183, EC 2.7.7.83). Catalysed by UDP-N-acetylglucosamine/UDP-N-acetylgalactosamine diphosphorylase: 105133265, 105130851.
- D-Fructose 6-phosphate <=> D-Mannose 6-phosphate. D-Mannose 6-phosphate <=> D-Fructose 6-phosphate (R00772, EC 5.3.1.8). Catalysed by mannose-6-phosphate isomerase: 105123380, 105133000.
- alpha-D-Galactose 1-phosphate <=> UDP-alpha-D-galactose. UDP-glucose + alpha-D-Galactose 1-phosphate <=> D-Glucose 1-phosphate + UDP-alpha-D-galactose (R00955, EC 2.7.7.12). Catalysed by UDPglucose--hexose-1-phosphate uridylyltransferase: 105122238, 105123556.
- UDP-glucuronate <=> UDP-D-galacturonate (R01385, EC 5.1.3.6). Catalysed by UDP-glucuronate 4-epimerase: 105129553, 105110320, 105118523, 105120800, GAE4 (105132379), 105118597, 105119760, GAE1 (105121236), 105137922, 105132241, 105115356.
- UDP-glucose <=> UDP-alpha-D-galactose (R00291, EC 5.1.3.2). Catalysed by UDP-glucose 4-epimerase: 105132150, 105127325, 105124250.
- Chitin => N-Acetyl-D-glucosamine. Chitin + H2O <=> N-Acetyl-D-glucosamine + Chitin (R01206, EC 3.2.1.14). Catalysed by chitinase: 105141988, 105134495, 105134505, 105125783, 105134582, 105134591, 105109057, 105109060, 105124816, 105136098, 105111700, 105131945, 105136184, 105109603, 105109604, 105109607, 105121138, 105121142, 105115440, 105115441; basic endochitinase B: 105140947, 105140949, 105140204, 105140214, 105140224, 105111027.
- D-Glucosamine => D-Glucosamine 6-phosphate. ATP + D-Glucosamine <=> ADP + D-Glucosamine 6-phosphate (R01961, EC 2.7.1.1). Catalysed by hexokinase: 105140348, HKL1, HXK3, 105108362, 105118217, HKL3, 105113590.
- Chitin => Chitobiose. Chitin + H2O <=> Chitobiose + Chitin (R02334, EC 3.2.1.14). Catalysed by chitinase: 105141988, 105134495, 105134505, 105125783, 105134582, 105134591, 105109057, 105109060, 105124816, 105136098, 105111700, 105131945, 105136184, 105109603, 105109604, 105109607, 105121138, 105121142, 105115440, 105115441; basic endochitinase B: 105140947, 105140949, 105140204, 105140214, 105140224, 105111027.
- Chitobiose => N-Acetyl-D-glucosamine. Chitobiose + H2O <=> 2 N-Acetyl-D-glucosamine (R00022, EC 3.2.1.52). Catalysed by hexosaminidase: HEXO1 (105127488), 105127845, 105114099, HEXO3 (105115546), HEXO2 (105111376), 105111394.
- alpha-D-Glucose 6-phosphate <=> beta-D-Fructose 6-phosphate (R02740, EC 5.3.1.9). Catalysed by glucose-6-phosphate isomerase: PGI1 (105120419), 105123859.
- alpha-D-Glucose 6-phosphate <=> D-Fructose 6-phosphate (R13199, EC 5.3.1.9). Catalysed by glucose-6-phosphate isomerase: PGI1, 105123859.
- D-Glucose 1-phosphate <=> ADP-glucose. ATP + D-Glucose 1-phosphate <=> Diphosphate + ADP-glucose (R00948, EC 2.7.7.27). Catalysed by glucose-1-phosphate adenylyltransferase: ADG1 (105113633), 105136291, APL1 (105132420), 105119034, 105111555, 105134688, 105142287, 105113120, 105128766, 105111020.
- UDP-glucose => UDP-6-sulfoquinovose. UDP-glucose + Sulfite <=> UDP-6-sulfoquinovose + H2O (R05775, EC 3.13.1.1). Catalysed by UDP-sulfoquinovose synthase: SQD1 (105122189).
- UDP-glucuronate => UDP-apiose. UDP-glucuronate <=> UDP-apiose + CO2 (R01386). Catalysed by UDP-apiose/xylose synthase: 105111960, 105118355, 105139493.
- UDP-D-xylose => 1,4-beta-D-Xylan. UDP-D-xylose + 1,4-beta-D-Xylan <=> UDP + 1,4-beta-D-Xylan (R03928, EC 2.4.2.24). Catalysed by 1,4-beta-D-xylan synthase: 105138452, 105113352, 105137652.
- 1,4-beta-D-Xylan => D-Xylose. D-Xylose + 1,4-beta-D-Xylan <=> 1,4-beta-D-Xylan + H2O (R01433, EC 3.2.1.37). Catalysed by xylan 1,4-beta-xylosidase: 105124638, 105116686, 105140825, 105119161, 105129815, 105111342.
- UDP-L-arabinose <=> UDP-L-arabinofuranose (R09009, EC 5.4.99.30). Catalysed by reversibly glycosylated polypeptide / UDP-arabinopyranose mutase: 105123254, 105120145, 105139394, 105112315, RGP5 (105114901), 105113938, 105116184, 105121785.
- Arabinan => L-Arabinose. Arabinan + H2O <=> Arabinan + L-Arabinose (R01762, EC 3.2.1.55). Catalysed by alpha-L-arabinofuranosidase: 105136888, 105137322.
- GDP-mannose <=> GDP-L-galactose (R00889, EC 5.1.3.18). Catalysed by GDP-D-mannose 3', 5'-epimerase: 105135414, GME (105131235).
- GDP-mannose <=> GDP-L-gulose (R07672, EC 5.1.3.18). Catalysed by GDP-D-mannose 3', 5'-epimerase: 105135414, GME.
- alpha-D-Galactose 1-phosphate <=> UDP-alpha-D-galactose. UTP + alpha-D-Galactose 1-phosphate <=> Diphosphate + UDP-alpha-D-galactose (R00502, EC 2.7.7.64). Catalysed by UDP-sugar pyrophosphorylase: USP.
- 1-Phospho-alpha-D-galacturonate => D-Galacturonate. ATP + D-Galacturonate <=> ADP + 1-Phospho-alpha-D-galacturonate (R01980, EC 2.7.1.44). Catalysed by galacturonokinase: GALAK (105122591).
- UDP-D-galacturonate => Pectin. n UDP-D-galacturonate <=> n UDP + Pectin (R05191, EC 2.4.1.43). Catalysed by alpha-1,4-galacturonosyltransferase: 105136224, 105138110, 105118567, QUA1 (105125739), 105140361, 105123303, 105132853, 105112312, 105111956, 105116393, 105119442, 105117119, 105118719, GAUT4 (105136445), 105131639, GAUT3 (105136972), 105109169, 105120036, 105116548, 105121804.
- GDP-L-fucose <=> GDP-4-dehydro-6-deoxy-D-mannose. GDP-L-fucose + NADP+ <=> GDP-4-dehydro-6-deoxy-D-mannose + NADPH + H+ (R05692, EC 1.1.1.271). Catalysed by GDP-L-fucose synthase: 105121224, 105115412.
- D-Fructose => D-Fructose 6-phosphate. ATP + D-Fructose <=> ADP + D-Fructose 6-phosphate (R00760, EC 2.7.1.1, 2.7.1.4). Catalysed by hexokinase: 105140348, HKL1, HXK3, 105108362, 105118217, HKL3, 105113590; fructokinase: 105129596, 105119687, 105109695, 105137561, 105107332, 105123483, 105134403, 105127038.
- alpha-D-Xylose 1-phosphate <=> UDP-D-xylose. UTP + alpha-D-Xylose 1-phosphate <=> Diphosphate + UDP-D-xylose (R01471, EC 2.7.7.64). Catalysed by UDP-sugar pyrophosphorylase: USP.
- N-Acetyl-D-galactosamine => N-Acetyl-alpha-D-galactosamine 1-phosphate. N-Acetyl-D-galactosamine + ATP <=> N-Acetyl-alpha-D-galactosamine 1-phosphate + ADP (R08967, EC 2.7.1.157). Catalysed by N-acetylgalactosamine kinase: 105122254, 105115525.

Other genes on the map:
- 105117142: NADH--cytochrome b5 reductase 1-like isoform X1 [K00326; EC 1.6.2.2]
- 105139123: NADH--cytochrome b5 reductase 1-like [K00326; EC 1.6.2.2]
- 105122100: NADH-cytochrome b5 reductase-like protein [K00326; EC 1.6.2.2]
- CBR (105141507): NADH--cytochrome b5 reductase 1 [K00326; EC 1.6.2.2]
- 105112249: NADH--cytochrome b5 reductase 1-like [K00326; EC 1.6.2.2]
- 105118346: NADH--cytochrome b5 reductase 1-like [K00326; EC 1.6.2.2]
- 105141075: NADH--cytochrome b5 reductase 1-like isoform X1 [K00326; EC 1.6.2.2]
- 105112721: trifunctional UDP-glucose 4,6-dehydratase/UDP-4-keto-6-deoxy-D-glucose 3,5-epimerase/UDP-4-keto-L-rhamnose-reductase RHM1-like [K12450; EC 4.2.1.76]
- 105130523: trifunctional UDP-glucose 4,6-dehydratase/UDP-4-keto-6-deoxy-D-glucose 3,5-epimerase/UDP-4-keto-L-rhamnose-reductase RHM1-like [K12450; EC 4.2.1.76]
- 105140417: trifunctional UDP-glucose 4,6-dehydratase/UDP-4-keto-6-deoxy-D-glucose 3,5-epimerase/UDP-4-keto-L-rhamnose-reductase RHM1 [K12450; EC 4.2.1.76]
- 105128983: bifunctional dTDP-4-dehydrorhamnose 3,5-epimerase/dTDP-4-dehydrorhamnose reductase [K12451; EC 5.1.3.-, 1.1.1.-]
- 105132185: bifunctional dTDP-4-dehydrorhamnose 3,5-epimerase/dTDP-4-dehydrorhamnose reductase [K12451; EC 5.1.3.-, 1.1.1.-]
- 105126690: GDP-mannose 4,6 dehydratase 1 [K01711; EC 4.2.1.47]
- 105138742: GDP-mannose 4,6 dehydratase 1-like [K01711; EC 4.2.1.47]

Compounds on the reference map, across all species:
UDP-glucose; D-Glucose; UDP-N-acetyl-alpha-D-glucosamine; UDP-alpha-D-galactose; D-Fructose 6-phosphate; D-Fructose; GDP-mannose; D-Glucose 1-phosphate; CMP-N-acetylneuraminate; N-Acetyl-D-glucosamine; D-Mannose; UDP-glucuronate; D-Xylose; UDP-D-xylose; D-Glucuronate; UDP-N-acetyl-D-galactosamine; D-Arabinose; L-Arabinose; alpha-D-Glucose; N-Acetylneuraminate; D-Mannose 6-phosphate; GDP-L-fucose; D-Glucosamine; D-Galacturonate; D-Glucosamine 6-phosphate; N-Acetyl-D-glucosamine 6-phosphate; GDP-glucose; alpha-D-Galactose 1-phosphate; Chitin; ADP-glucose; CDP-glucose; UDP-D-galacturonate; D-Mannose 1-phosphate; N-Acetyl-D-mannosamine; alpha-D-Glucose 6-phosphate; Pectin; Chitosan; UDP-L-arabinose; GDP-D-mannuronate; alpha-D-Galactose; Ferricytochrome b5; Ferrocytochrome b5; L-Fucose; UDP-N-acetylmuramate; N-Acetyl-D-galactosamine; UDP-N-acetyl-D-mannosamine; CDP-4-dehydro-6-deoxy-D-glucose; GDP-4-dehydro-6-deoxy-D-mannose; UDP-apiose; Chitobiose; CDP-abequose; UDP-L-rhamnose; GDP-L-galactose; 1,4-beta-D-Xylan; Arabinan; N-Acetylmuramate; GDP-6-deoxy-D-talose; L-Fucose 1-phosphate; GDP-6-deoxy-D-mannose; N-Glycoloyl-neuraminate; CDP-3,6-dideoxy-D-glucose; CDP-3,6-dideoxy-D-mannose; CMP-N-glycoloylneuraminate; UDP-alpha-D-galactofuranose; beta-L-Arabinose 1-phosphate; 1-Phospho-alpha-D-galacturonate; UDP-4-dehydro-6-deoxy-D-glucose; N-Acetyl-D-mannosamine 6-phosphate; CDP-4-dehydro-3,6-dideoxy-D-glucose; N-Acetyl-alpha-D-glucosamine 1-phosphate; UDP-N-acetyl-2-amino-2-deoxy-D-glucuronate; UDP-2-acetamido-4-dehydro-2,6-dideoxyglucose; UDP-2-acetamido-4-amino-2,4,6-trideoxy-alpha-D-glucose; UDP-N-acetyl-3-(1-carboxyvinyl)-D-glucosamine; D-Glucuronate 1-phosphate; D-Glucosaminide; alpha-D-Glucosamine 1-phosphate; UDP-N-acetyl-D-mannosaminouronate; N-Acetylneuraminate 9-phosphate; D-Galactosamine 6-phosphate; UDP-6-sulfoquinovose; UDP-N-acetyl-D-galactosaminuronic acid; GDP-L-gulose; UDP-L-Ara4N; UDP-L-Ara4FN; UDP-L-Ara4O; Undecaprenyl phosphate alpha-L-Ara4FN; Undecaprenyl phosphate alpha-L-Ara4N; alpha-D-Arabinopyranose 1-phosphate; N-Acetylmuramic acid 6-phosphate; GDP-D-arabinopyranose; CDP-4-dehydro-3,6-dideoxy-D-glucose epimer; CDP-ascarylose; UDP-4-keto-rhamnose; N-Acetyl-alpha-D-galactosamine 1-phosphate; UDP-L-arabinofuranose; UDP-2,3-diacetamido-2,3-dideoxy-alpha-D-glucuronate; UDP-2,3-diacetamido-2,3-dideoxy-alpha-D-mannuronate; 1,6-Anhydro-N-acetyl-beta-muramate; UDP-2-acetamido-2,6-dideoxy-beta-L-arabino-hexos-4-ulose; UDP-4-amino-4,6-dideoxy-N-acetyl-beta-L-altrosamine; UDP-2,4-bis(acetamido)-2,4,6-trideoxy-beta-L-altropyranose; 2,4-Bis(acetamido)-2,4,6-trideoxy-beta-L-altropyranose; Pseudaminic acid; CMP-pseudaminic acid; UDP-N,N'-diacetylbacillosamine; UDP-2-acetamido-3-amino-2,3-dideoxy-alpha-D-glucuronate; UDP-2-acetamido-2-deoxy-alpha-D-ribo-hex-3-uluronate; N,N'-Diacetyllegionaminate; CMP-N,N'-diacetyllegionaminate; 2,4-Diacetamido-2,4,6-trideoxy-D-mannopyranose; GDP-4-amino-4,6-dideoxy-alpha-D-mannose; GDP-4-acetamido-4,6-dideoxy-alpha-D-mannose; 3-Deoxy-D-glycero-D-galacto-non-2-ulopyranosonate; N-Acetylmuramic acid alpha-1-phosphate; 3-Deoxy-D-glycero-D-galacto-non-2-ulopyranosonate 9-phosphate; CMP-3-deoxy-D-glycero-D-galacto-non-2-ulopyranosonate; alpha-D-Galactosamine 1-phosphate

Modules complete in this genome:
- UDP-Glc biosynthesis, Glc => UDP-Glc (M00549)
- UDP-GlcNAc biosynthesis, eukaryotes, Fru-6P => UDP-GlcNAc (M00892)
- UDP-L-Ara biosynthesis, L-Ala => UDP-L-Ala (M00998)
- UDP-Xyl/L-Ara biosynthesis, UDP-Glc => UDP-Xyl => UDP-L-Ala (M00997)
- UDP-GlcA/GalA biosynthesis, UDP-Glc => UDP-GlcA => UDP-GalA (M00999)
- UDP-GlcA biosynthesis, myo-inositol => GlcA => UDP-GlcA (M00994)
- UDP-GlcNAc biosynthesis, GlcNAc => UDP-GlcNAc (M01003)
- GDP-Man biosynthesis, Man => GDP-Man (M01015)
- GDP-L-Fuc biosynthesis, L-Fuc => GDP-L-Fuc (M01001)
- GDP-Man biosynthesis, Fru-6P => GDP-Man (M01000)

Related pathways:
- Glycolysis / Gluconeogenesis; Pentose and glucuronate interconversions; Fructose and mannose metabolism; Galactose metabolism; Ascorbate and aldarate metabolism; Starch and sucrose metabolism; N-Glycan biosynthesis
